Organism: Butyricicoccus porcorum. Proteins placed by automatic annotation (unreviewed entries).

Sub-pathway: XMP from xanthine
Step 1 of 1: xanthine phosphoribosyltransferase (EC 2.4.2.22). Genes: xpt (CBW42_01760, A0A252F6D8)
  XMP + diphosphate = xanthine + 5-phospho-alpha-D-ribose 1-diphosphate [RHEA:10800]

Pathway: XMP biosynthesis via salvage pathway (purine metabolism) in Butyricicoccus porcorum.
